# Multi-process regulation > Programmed Cell Death (PCD) system > PCD suppressor (BON)

Organism: Calamus simplicifolius
Source: MapMan bin assignment (PLAZA 5.0)

Genes assigned to this bin (3):
- CALSI_Maker00038833
- CALSI_Maker00003686
- CALSI_Maker00039935

Identifier: 27.2.5
Parent bin: Multi-process regulation > Programmed Cell Death (PCD) system
